Lipid metabolism > lipid degradation > fatty acid degradation > glyoxylate cycle > aconitase
Brassica oleracea, MapMan bin assignment (PLAZA 5.0)

Identifier: 5.7.3.6.2
Parent bin: Lipid metabolism > lipid degradation > fatty acid degradation > glyoxylate cycle

Genes assigned to this bin (5):
BolC3t20353H, BolC1t00306H, BolC3t17828H, BolC7t41403H, BolC8t48686H
